Prostaglandin biosynthesis in Cairina moschata

Class: Lipid metabolism. Proteins placed by automatic annotation (unreviewed entries).

Member. Genes: ENSCMMG00000006852.1 (A0A8C3BSR0)
  (9Z,12Z)-octadecadienoate + AH2 + O2 = (9R)-hydroxy-(10E,12Z)-octadecadienoate + A + H2O [RHEA:75447]
  (9Z,12Z)-octadecadienoate + AH2 + O2 = (9S)-hydroxy-(10E,12Z)-octadecadienoate + A + H2O [RHEA:75459]
  (9Z,12Z)-octadecadienoate + AH2 + O2 = (13S)-hydroxy-(9Z,11E)-octadecadienoate + A + H2O [RHEA:75451]
  (9Z,12Z)-octadecadienoate + AH2 + O2 = (13R)-hydroxy-(9Z,11E)-octadecadienoate + A + H2O [RHEA:75455]
Member. Genes: ENSCMMG00000015534.1 (A0A8C3CRB0)
  (9Z,12Z)-octadecadienoate + AH2 + O2 = (13S)-hydroxy-(9Z,11E)-octadecadienoate + A + H2O [RHEA:75451]
  (9Z,12Z)-octadecadienoate + AH2 + O2 = (13R)-hydroxy-(9Z,11E)-octadecadienoate + A + H2O [RHEA:75455]
  (9Z,12Z)-octadecadienoate + AH2 + O2 = (9R)-hydroxy-(10E,12Z)-octadecadienoate + A + H2O [RHEA:75447]
  (9Z,12Z)-octadecadienoate + AH2 + O2 = (9S)-hydroxy-(10E,12Z)-octadecadienoate + A + H2O [RHEA:75459]
